Organism: Rhabdornis inornatus. Proteins placed by automatic annotation (unreviewed entries).

Member: 3-hydroxyisobutyryl-CoA hydrolase (EC 3.1.2.4). Genes: Hibch (RHAINO_R06536, A0A7K9KMV7)
  3-hydroxy-2-methylpropanoyl-CoA + H2O = 3-hydroxy-2-methylpropanoate + CoA + H(+) [RHEA:20888]

Pathway: L-valine degradation (amino-acid degradation) in Rhabdornis inornatus.
